Asparagine biosynthesis III

Organism: Lupinus angustifolius
Source: Plant Reactome R-LAN-1119354; GO: L-asparagine biosynthetic process (GO:0070981)

Inferred computationally, by protein orthology, from the curated rice pathway; names of forms and residue numbers follow that pathway's proteins.

Part of: Amino acid biosynthesis

Steps (the source gives no order):

Step 1: Formation of L-Asn catalyzed by asparagine synthase
L-Gln + L-Asp + ATP + H2O → PPi + L-Glu + L-Asn + AMP
Takes place in: cytosol
Enzyme or catalyst: LOC109327090, asparagine synthase (glutamine-hydrolyzing) activity (EC 6.3.5.4)
Where:
  L-Gln = L-glutamine zwitterion
  L-Asp = L-aspartate(1-)
  L-Glu = L-glutamate(1-)
  L-Asn = L-asparagine zwitterion
Follows, from another pathway: Aspartate aminotransferase (in Aspartate biosynthesis I)

Step 2: Aspartate--ammonia ligase
L-Asp + NH3 + ATP → PPi + L-Asn + AMP
Takes place in: cytosol
Enzyme or catalyst: LOC109327090, aspartate-ammonia ligase activity (EC 6.3.1.1)

Genes (1): LOC109327090